A KEGG organism pathway
Organism: Candidatus Minimicrobia vallesae (Prokaryotes > Bacteria > Bacteria incertae sedis > Minimicrobia)
Genes are placed on KEGG's reference pathway by orthology. The organism may not use every step.
Only part of this genome's gene assignments is listed here.

Reactions:
- L-Selenomethionine => Selenomethionyl-tRNA(Met). ATP + L-Selenomethionine + tRNA(Met) <=> AMP + Diphosphate + Selenomethionyl-tRNA(Met) (R04773, EC 6.1.1.10). Catalysed by methionyl-tRNA synthetase: metG (KOY49_03650).

This pathway is Selenocompound metabolism - Candidatus Minimicrobia vallesae.
KEGG pathway mvl00450
Class: Metabolism > Metabolism of other amino acids
